GMP biosynthesis via salvage pathway in [Pasteurella] mairii

Class: Purine metabolism. Proteins placed by automatic annotation (unreviewed entries).

Sub-pathway: GMP from guanine
Step 1 of 1: hypoxanthine phosphoribosyltransferase (EC 2.4.2.8); xanthine phosphoribosyltransferase (EC 2.4.2.22). Genes: gpt (NCTC10699_01914, A0A379B6R9)
  GMP + diphosphate = guanine + 5-phospho-alpha-D-ribose 1-diphosphate [RHEA:25424]
  IMP + diphosphate = hypoxanthine + 5-phospho-alpha-D-ribose 1-diphosphate [RHEA:17973]
  XMP + diphosphate = xanthine + 5-phospho-alpha-D-ribose 1-diphosphate [RHEA:10800]
